Cytoskeleton organisation > microtubular network > Kinesin microtubule-based motor protein activities > motor protein (Kinesin-12)
Oryza sativa Japonica Group, MapMan bin assignment (MapMan store resource 541)

Identifier: 20.1.3.10
Parent bin: Cytoskeleton organisation > microtubular network > Kinesin microtubule-based motor protein activities

Genes assigned to this bin (5):
LOC4333349, LOC4352674, LOC9269802, LOC9270703, LOC_Os04g28260
